Aeromonas_bestiarum_S12_bc12_testmultiplegenomes (TheMEMOLab/SalmonMicrobialGenomeAtlas_SMGA): Glyoxylate and dicarboxylate metabolism
Organism: Aeromonas bestiarum
5 reactions and 10 genes.

- (R)-3-hydroxybutanoyl-CoA(4-) + NADP+ <-> Acetoacetyl-CoA + H+ + NADPH in the cytosol. (R)-3-Hydroxybutanoyl-CoA:NADP+ oxidoreductase, encoded by Aeromonas_bestiarum_S12_bc12__testmultiplegenomes.RAST.CDS.1912.
- Formate + NAD+ -> CO2 + NADH in the cytosol. Formate Dehydrogenase (EC 1.2.1.2), encoded by Aeromonas_bestiarum_S12_bc12__testmultiplegenomes.RAST.CDS.1195 or Aeromonas_bestiarum_S12_bc12__testmultiplegenomes.RAST.CDS.3075.
- CoA + H+ + L-malate <-> Acetyl-CoA + glyoxylate + H2O in the cytosol. Glyoxylate synthase, reversible, encoded by Aeromonas_bestiarum_S12_bc12__testmultiplegenomes.RAST.CDS.1440.
- glyoxylate + H2O + NAD+ -> 2 H+ + NADH + oxalate(2-) in the cytosol. Glyoxylate Oxidase, encoded by Aeromonas_bestiarum_S12_bc12__testmultiplegenomes.RAST.CDS.3161 or Aeromonas_bestiarum_S12_bc12__testmultiplegenomes.RAST.CDS.4267 or Aeromonas_bestiarum_S12_bc12__testmultiplegenomes.RAST.CDS.2831.
- 2-phosphonatoglycolate(3-) + H2O -> glycolate + phosphate in the cytosol. Phosphoglycolate Phosphatase (EC 3.1.3.18), encoded by Aeromonas_bestiarum_S12_bc12__testmultiplegenomes.RAST.CDS.1073 or Aeromonas_bestiarum_S12_bc12__testmultiplegenomes.RAST.CDS.2064 or Aeromonas_bestiarum_S12_bc12__testmultiplegenomes.RAST.CDS.2064 or Aeromonas_bestiarum_S12_bc12__testmultiplegenomes.RAST.CDS.2164.